Cell cycle organisation > mitosis and meiosis > meiotic recombination > meiotic crossover > RTR Holliday junction dissolution complex > non-catalytic accessory component RMI2
Zoysia japonica ssp. nagirizaki, MapMan bin assignment (PLAZA 5.0)

Identifier: 13.3.5.5.3.4
Parent bin: Cell cycle organisation > mitosis and meiosis > meiotic recombination > meiotic crossover > RTR Holliday junction dissolution complex

Genes assigned to this bin (1):
- Zjn_sc00013.1.g00480.1.sm.mkhc
